A KEGG organism pathway
Organism: Allofrancisella frigidaquae (Prokaryotes > Bacteria > other Gammaproteobacteria > Allofrancisella)
Derived from the reference map by orthology, which does not show that the pathway is active here.
Only part of this genome's gene assignments is listed here.

[Reactions]
* myo-Inositol => D-Glucuronate. myo-Inositol + Oxygen <=> D-Glucuronate + H2O (R01184, EC 1.13.99.1). Catalysed by inositol oxygenase: E3E15_03950.

This pathway is Ascorbate and aldarate metabolism - Allofrancisella frigidaquae.
KEGG pathway afri00053
Class: Metabolism > Carbohydrate metabolism
